Organism: Lactuca sativa
Source: MapMan bin assignment (PLAZA 5.0)

Genes assigned to this bin (4):
Lsat_1_v5_gn_1_33740, Lsat_1_v5_gn_5_132840, Lsat_1_v5_gn_5_132980, Lsat_1_v5_gn_5_133000

MapMan bin: Cell wall organisation > lignin > monolignol biosynthesis > caffeoyl shikimate esterase (CSE)
Identifier: 21.6.1.3
Parent bin: Cell wall organisation > lignin > monolignol biosynthesis
